Inositol phosphate metabolism - Thalassomonas haliotis
KEGG pathway that00562
Organism: Thalassomonas haliotis (Prokaryotes > Bacteria > other Gammaproteobacteria > Thalassomonas)
Derived from the reference map by orthology, which does not show that the pathway is active here.
Class: Metabolism > Carbohydrate metabolism

[Reactions]
- 1D-myo-Inositol 3-phosphate => myo-Inositol. 1D-myo-Inositol 3-phosphate + H2O <=> myo-Inositol + Orthophosphate (R01187, EC 3.1.3.25). Catalysed by myo-inositol-1(or 4)-monophosphatase: suhB (H3N35_06265).
- 1-Phosphatidyl-D-myo-inositol => Inositol 1-phosphate. 1-Phosphatidyl-D-myo-inositol + H2O <=> Inositol 1-phosphate + 1,2-Diacyl-sn-glycerol (R03332, EC 3.1.4.3). Catalysed by phospholipase C: H3N35_08590.
- Inositol 1-phosphate => myo-Inositol. Inositol 1-phosphate + H2O <=> myo-Inositol + Orthophosphate (R01185, EC 3.1.3.25). Catalysed by myo-inositol-1(or 4)-monophosphatase: suhB.
- 3-Oxopropanoate => Acetyl-CoA. 3-Oxopropanoate + CoA + NAD+ <=> Acetyl-CoA + CO2 + NADH + H+ (R00705, EC 1.2.1.18, 1.2.1.27). Catalysed by malonate-semialdehyde dehydrogenase (acetylating) / methylmalonate-semialdehyde dehydrogenase: H3N35_20060.
- 3-Oxopropanoate => Acetyl-CoA. 3-Oxopropanoate + CoA + NADP+ <=> Acetyl-CoA + CO2 + NADPH + H+ (R00706, EC 1.2.1.18). Catalysed by malonate-semialdehyde dehydrogenase (acetylating) / methylmalonate-semialdehyde dehydrogenase: H3N35_20060.
- Glycerone phosphate => D-Glyceraldehyde 3-phosphate. D-Glyceraldehyde 3-phosphate <=> Glycerone phosphate (R01015, EC 5.3.1.1). Catalysed by triosephosphate isomerase (TIM): H3N35_11110.
- myo-Inositol 4-phosphate => myo-Inositol. myo-Inositol 4-phosphate + H2O <=> myo-Inositol + Orthophosphate (R01186, EC 3.1.3.25). Catalysed by myo-inositol-1(or 4)-monophosphatase: suhB.
